A KEGG organism pathway
Organism: Aequorivita sublithincola (Prokaryotes > Bacteria > Bacteroidota > Aequorivita)
Projected from a reference pathway through KEGG orthologs, so not all of it need apply to this organism.

Interactions and regulation (reference wiring, genes placed by orthology):
- Key: -> activation, -| inhibition, => induced expression, =| repressed expression, --- binding, -+- dissociation, ..> indirect effect, -/- lost interaction, ... state change.
- Aeqsu_2215 [MMAB] -> Cob(II)alamin (binding/association)
- Cobamide coenzyme -> Aeqsu_2509 [MUT]/Aeqsu_2511 [MUT]
- Cobamide coenzyme --- Aeqsu_2203 [MMAA]
- Aeqsu_2203 [MMAA] --- Aeqsu_2509 [MUT]/Aeqsu_2511 [MUT]

Genes:
- Aeqsu_2215: ATP:cob(I)alamin adenosyltransferase [K00798; EC 2.5.1.17]
- Aeqsu_2203: methylmalonyl-CoA mutase metallochaperone MeaB [K07588; EC 3.6.5.-]
- Aeqsu_2509: methylmalonyl-CoA mutase, N-terminal domain/subunit [K01847; EC 5.4.99.2]
- Aeqsu_2511: methylmalonyl-CoA mutase [K01847; EC 5.4.99.2]
- Aeqsu_1838: cobalamin-dependent methionine synthase I [K00548; EC 2.1.1.13]
- Aeqsu_1840: methionine synthase (B12-dependent) [K00548; EC 2.1.1.13]

The pathway described above: Cobalamin transport and metabolism - Aequorivita sublithincola
KEGG pathway asl04980
Class: Organismal Systems > Digestive system
